MapMan bin: RNA processing > RNA 3'-end processing > snRNA maturation > DSP snRNA processing complex > component DSP2
Species: Malus domestica
Database: MapMan bin assignment (PLAZA 5.0)
Identifier: 16.3.2.1.2
Parent bin: RNA processing > RNA 3'-end processing > snRNA maturation > DSP snRNA processing complex

Genes assigned to this bin (3):
- MD00G1154100
- MD15G1397300
- MD11G1194100
